Pathway: Glycine, serine and threonine metabolism - Zalophus californianus (California sea lion)
KEGG pathway zca00260
Organism: Zalophus californianus (California sea lion) (Eukaryotes > Animals > Mammals > Carnivora)
Genes are placed on KEGG's reference pathway by orthology. The organism may not use every step.
Class: Metabolism > Amino acid metabolism

Serine is derived from 3-phospho-D-glycerate, an intermediate of glycolysis, and glycine is derived from serine. Threonine is an essential amino acid, which animals cannot synthesize. In bacteria and plants, threonine is derived from aspartate.

## Serine biosynthesis, glycerate-3P => serine (module M00020, complete in this genome)
Step 1: 3-Phospho-D-glycerate <=> 3-Phosphonooxypyruvate. 3-Phospho-D-glycerate + NAD+ <=> 3-Phosphonooxypyruvate + NADH + H+ (R01513, EC 1.1.1.95). Catalysed by D-3-phosphoglycerate dehydrogenase / 2-oxoglutarate reductase: PHGDH (113931900).
Step 2: 3-Phosphonooxypyruvate <=> O-Phospho-L-serine. O-Phospho-L-serine + 2-Oxoglutarate <=> 3-Phosphonooxypyruvate + L-Glutamate (R04173, EC 2.6.1.52). Catalysed by phosphoserine aminotransferase: 113911113, 113934656.
Step 3: O-Phospho-L-serine => L-Serine. O-Phospho-L-serine + H2O <=> L-Serine + Orthophosphate (R00582, EC 3.1.3.3). Catalysed by phosphoserine phosphatase: PSPH (113933684).

## Betaine biosynthesis, choline => betaine (module M00555, complete in this genome)
Step 1: Choline => Betaine aldehyde. Choline + Acceptor <=> Betaine aldehyde + Reduced acceptor (R01025, EC 1.1.99.1). Catalysed by choline dehydrogenase: CHDH (113916798).
Step 2: Betaine aldehyde => Betaine. Betaine aldehyde + NAD+ + H2O <=> Betaine + NADH + 2 H+ (R02565, EC 1.2.1.8). Catalysed by aldehyde dehydrogenase family 7 member A1: ALDH7A1 (113928974). Alternatively: Betaine aldehyde + NADP+ + H2O <=> Betaine + NADPH + 2 H+ (R02566, EC 1.2.1.8). Catalysed by aldehyde dehydrogenase family 7 member A1: ALDH7A1.

## Glycine cleavage system (module M00621, complete in this genome)
Step 1: Glycine + Lipoylprotein <=> [Protein]-S8-aminomethyldihydrolipoyllysine + CO2 (R03425, EC 1.4.4.2). Catalysed by glycine cleavage system P protein (glycine dehydrogenase): GLDC (113934774).
Step 2: [Protein]-S8-aminomethyldihydrolipoyllysine + Tetrahydrofolate <=> Dihydrolipoylprotein + 5,10-Methylenetetrahydrofolate + Ammonia (R04125, EC 2.1.2.10). Catalysed by glycine cleavage system T protein (aminomethyltransferase): AMT (113916292).
Step 3: Dihydrolipoylprotein => Lipoylprotein. Dihydrolipoylprotein + NAD+ <=> Lipoylprotein + NADH + H+ (R03815, EC 1.8.1.4). Catalysed by dihydrolipoyl dehydrogenase: DLD (113911884), 113929215.
Step 4: From the substrate of step 2: Glycine + Tetrahydrofolate => Ammonia + 5,10-Methylenetetrahydrofolate. Glycine + Tetrahydrofolate + NAD+ <=> 5,10-Methylenetetrahydrofolate + Ammonia + CO2 + NADH + H+ (R01221, EC 1.4.1.27). Catalysed by glycine cleavage system P protein (glycine dehydrogenase): GLDC; dihydrolipoyl dehydrogenase: DLD, 113929215; glycine cleavage system T protein (aminomethyltransferase): AMT; glycine cleavage system H protein: 113913766, 113925247, 113930864, GCSH (113936036), 113938199.

## Betaine metabolism, animals, betaine => glycine (module M00974, complete in this genome)
Step 1: Betaine => N,N-Dimethylglycine. Betaine + L-Homocysteine <=> N,N-Dimethylglycine + L-Methionine (R02821, EC 2.1.1.5). Catalysed by betaine-homocysteine S-methyltransferase: BHMT (113929554).
Step 2: N,N-Dimethylglycine => Sarcosine. N,N-Dimethylglycine + Tetrahydrofolate + Electron-transferring flavoprotein <=> Sarcosine + 5,10-Methylenetetrahydrofolate + Reduced electron-transferring flavoprotein (R01565, EC 1.5.8.4). Catalysed by dimethylglycine dehydrogenase: DMGDH (113929748).
Step 3: Sarcosine => Glycine. Sarcosine + Tetrahydrofolate + Electron-transferring flavoprotein <=> Glycine + 5,10-Methylenetetrahydrofolate + Reduced electron-transferring flavoprotein (R00611, EC 1.5.8.3). Catalysed by sarcosine dehydrogenase: SARDH (113933946).

## Cysteine biosynthesis, homocysteine + serine => cysteine (module M00338, complete in this genome)
Step 1: L-Serine + L-Homocysteine => L-Cystathionine. L-Serine + L-Homocysteine <=> L-Cystathionine + H2O (R01290, EC 4.2.1.22). Catalysed by cystathionine beta-synthase: CBS (113918546).
Step 2: L-Cystathionine <=> L-Cysteine. L-Cystathionine + H2O <=> L-Cysteine + Ammonia + 2-Oxobutanoate (R01001, EC 4.4.1.1). Catalysed by cystathionine gamma-lyase: CTH (113913628).

## Creatine pathway (module M00047, complete in this genome)
Step 1: L-Arginine => Guanidinoacetate. L-Arginine + Glycine <=> L-Ornithine + Guanidinoacetate (R00565, EC 2.1.4.1). Catalysed by glycine amidinotransferase: GATM (113910141).
Step 2: Guanidinoacetate => Creatine. S-Adenosyl-L-methionine + Guanidinoacetate <=> S-Adenosyl-L-homocysteine + Creatine (R01883, EC 2.1.1.2). Catalysed by guanidinoacetate N-methyltransferase: GAMT (113916152).
Step 3: Creatine => Phosphocreatine. ATP + Creatine <=> ADP + Phosphocreatine (R01881, EC 2.7.3.2). Catalysed by creatine kinase: 113909560, CKB (113910302), CKMT2 (113928804); creatine kinase M-type: CKM (113935413).
Step 4: Phosphocreatine => Creatinine. Phosphocreatine <=> Creatinine + Orthophosphate (R07420). Non-enzymatic.

## Further reactions
  Sarcosine => Glycine. Sarcosine + H2O + Oxygen <=> Glycine + Formaldehyde + Hydrogen peroxide (R00610, EC 1.5.3.1). Catalysed by sarcosine oxidase / L-pipecolate oxidase: PIPOX (113939415).
  Glycine <=> L-Serine. 5,10-Methylenetetrahydrofolate + Glycine + H2O <=> Tetrahydrofolate + L-Serine (R00945, EC 2.1.2.1). Catalysed by glycine hydroxymethyltransferase: SHMT1 (113908024), 113914494, SHMT2 (113921915).
  L-Serine => Pyruvate. L-Serine <=> Pyruvate + Ammonia (R00220, EC 4.3.1.17, 4.3.1.19). Catalysed by L-serine/L-threonine ammonia-lyase: SDS (113912567), SDSL (113912936).
  L-Threonine <=> Glycine. L-Threonine <=> Glycine + Acetaldehyde (R00751, EC 4.1.2.48). Catalysed by threonine aldolase: 113938955.
  Glycine => Glyoxylate. Glycine + H2O + Oxygen <=> Glyoxylate + Ammonia + Hydrogen peroxide (R00366, EC 1.4.3.3). Catalysed by D-amino-acid oxidase: DAO (113913371).
  Glycine <=> Sarcosine. S-Adenosyl-L-methionine + Glycine <=> S-Adenosyl-L-homocysteine + Sarcosine (R00367, EC 2.1.1.20). Catalysed by glycine N-methyltransferase: GNMT (113926507).
  Glycine <=> L-2-Amino-3-oxobutanoic acid. Acetyl-CoA + Glycine <=> CoA + L-2-Amino-3-oxobutanoic acid (R00371, EC 2.3.1.29). Catalysed by glycine C-acetyltransferase: GCAT (113922078).
  Aminoacetone => Methylglyoxal. Aminoacetone + H2O + Oxygen <=> Methylglyoxal + Ammonia + Hydrogen peroxide (R02529, EC 1.4.3.21, 1.4.3.4). Catalysed by monoamine oxidase: 113930699, MAOB (113930952); primary-amine oxidase: 113939057, AOC3 (113939058), AOC2 (113939537).
  Glycine <=> Glyoxylate. Glycine + 2-Oxoglutarate <=> Glyoxylate + L-Glutamate (R00372, EC 2.6.1.44). Catalysed by alanine-glyoxylate transaminase / (R)-3-amino-2-methylpropionate-pyruvate transaminase: AGXT2 (113929184); alanine-glyoxylate transaminase / serine-glyoxylate transaminase / serine-pyruvate transaminase: AGXT (113919965).
  Glycine => 5-Aminolevulinate. Succinyl-CoA + Glycine <=> 5-Aminolevulinate + CoA + CO2 (R00830, EC 2.3.1.37). Catalysed by 5-aminolevulinate synthase: ALAS1 (113917537), ALAS2 (113930879).
  Glycine <=> L-Allothreonine. L-Allothreonine <=> Glycine + Acetaldehyde (R06171, EC 4.1.2.48). Catalysed by threonine aldolase: 113938955.
  L-Threonine => 2-Oxobutanoate. L-Threonine <=> 2-Oxobutanoate + Ammonia (R00996, EC 4.3.1.19). Catalysed by L-serine/L-threonine ammonia-lyase: SDS, SDSL.
  L-Threonine => L-2-Amino-3-oxobutanoic acid. L-Threonine + NAD+ <=> L-2-Amino-3-oxobutanoic acid + NADH + H+ (R01465, EC 1.1.1.103). Catalysed by threonine 3-dehydrogenase: 113918083, 113925110.
  L-Serine <=> Hydroxypyruvate. L-Serine + Pyruvate <=> Hydroxypyruvate + L-Alanine (R00585, EC 2.6.1.51). Catalysed by alanine-glyoxylate transaminase / serine-glyoxylate transaminase / serine-pyruvate transaminase: AGXT.
  L-Serine <=> Glycine. L-Serine + Glyoxylate <=> Hydroxypyruvate + Glycine (R00588, EC 2.6.1.45). Catalysed by alanine-glyoxylate transaminase / serine-glyoxylate transaminase / serine-pyruvate transaminase: AGXT.
  L-Serine <=> D-Serine (R00589, EC 5.1.1.18). Catalysed by serine racemase: SRR (113939199).
  L-Serine => L-Cysteine. L-Serine + Hydrogen sulfide <=> L-Cysteine + H2O (R00891, EC 4.2.1.22). Catalysed by cystathionine beta-synthase: CBS.
  D-Glycerate <=> Hydroxypyruvate. D-Glycerate + NAD+ <=> Hydroxypyruvate + NADH + H+ (R01388, EC 1.1.1.81). Catalysed by glyoxylate/hydroxypyruvate reductase: GRHPR (113934877).
  D-Glycerate <=> Hydroxypyruvate. D-Glycerate + NADP+ <=> Hydroxypyruvate + NADPH + H+ (R01392, EC 1.1.1.79, 1.1.1.81). Catalysed by glyoxylate/hydroxypyruvate reductase: GRHPR.
  D-Glycerate => 2-Phospho-D-glycerate. D-Glycerate + ATP <=> 2-Phospho-D-glycerate + ADP (R08572, EC 2.7.1.165). Catalysed by glycerate 2-kinase: GLYCTK (113916069).
  2-Phospho-D-glycerate <=> 3-Phospho-D-glycerate (R01518, EC 5.4.2.11). Catalysed by 2,3-bisphosphoglycerate-dependent phosphoglycerate mutase: PGAM2 (113911337), PGAM1 (113921348); bisphosphoglycerate/phosphoglycerate mutase: BPGM (113911925).

## Compounds on the reference map, across all species
CO2; Ammonia; Pyruvate; Glycine; Glyoxylate; L-Aspartate; L-Serine; L-Tryptophan; L-Cysteine; Tetrahydrofolate; 2-Oxobutanoate; Choline; 5,10-Methylenetetrahydrofolate; Hydroxypyruvate; L-Threonine; 3-Phospho-D-glycerate; Sarcosine; D-Glycerate; L-Homoserine; Creatine; 5-Aminolevulinate; L-Aspartate 4-semialdehyde; Methylglyoxal; Betaine aldehyde; Guanidinoacetate; 2-Phospho-D-glycerate; Betaine; D-Serine; 1,3-Diaminopropane; O-Phospho-L-serine; N,N-Dimethylglycine; O-Phospho-L-homoserine; [Protein]-S8-aminomethyldihydrolipoyllysine; Aminoacetone; Lipoylprotein; L-Cystathionine; Phosphatidylserine; Dihydrolipoylprotein; 4-Phospho-L-aspartate; (R)-1-Aminopropan-2-ol; 3-Phosphonooxypyruvate; L-2,4-Diaminobutanoate; L-2-Amino-3-oxobutanoic acid; L-Allothreonine; Ectoine; N(gamma)-Acetyldiaminobutyrate; 5-Hydroxyectoine; N(alpha)-Acetyl-L-2,4-diaminobutyrate

## Modules complete in this genome
  Serine biosynthesis, glycerate-3P => serine (M00020)
  Cysteine biosynthesis, homocysteine + serine => cysteine (M00338)
  Creatine pathway (M00047)
  Betaine biosynthesis, choline => betaine (M00555)
  Glycine cleavage system (M00621)
  Betaine metabolism, animals, betaine => glycine (M00974)

## Related pathways
  Glycolysis / Gluconeogenesis; Citrate cycle (TCA cycle); Purine metabolism; Alanine, aspartate and glutamate metabolism; Cysteine and methionine metabolism; Valine, leucine and isoleucine biosynthesis; Arginine and proline metabolism; D-Amino acid metabolism; Glycerophospholipid metabolism; Sphingolipid metabolism; Pyruvate metabolism; Glyoxylate and dicarboxylate metabolism; Propanoate metabolism; Porphyrin metabolism; Sulfur metabolism
